# ErbB signaling pathway - Pseudonaja textilis (eastern brown snake)
KEGG pathway ptex04012
Organism: Pseudonaja textilis (eastern brown snake) (Eukaryotes > Animals > Reptiles > Squamata)
Genes are placed on KEGG's reference pathway by orthology. The organism may not use every step.
Class: Environmental Information Processing > Signal transduction

The ErbB family of receptor tyrosine kinases (RTKs) couples binding of extracellular growth factor ligands to intracellular signaling pathways regulating diverse biologic responses, including proliferation, differentiation, cell motility, and survival. Ligand binding to the four closely related members of this RTK family -epidermal growth factor receptor (EGFR, also known as ErbB-1 or HER1), ErbB-2 (HER2), ErbB-3 (HER3), and ErbB-4 (HER4)-induces the formation of receptor homo- and heterodimers and the activation of the intrinsic kinase domain, resulting in phosphorylation on specific tyrosine residues (pY) within the cytoplasmic tail. Signaling effectors containing binding pockets for pY-containing peptides are recruited to activated receptors and induce the various signaling pathways. The Shc- and/or Grb2-activated mitogen-activated protein kinase (MAPK) pathway is a common target downstream of all ErbB receptors. Similarly, the phosphatidylinositol-3-kinase (PI-3K) pathway is directly or indirectly activated by most ErbBs. Several cytoplasmic docking proteins appear to be recruited by specific ErbB receptors and less exploited by others. These include the adaptors Crk, Nck, the phospholipase C gamma (PLCgamma), the intracellular tyrosine kinase Src, or the Cbl E3 ubiquitin protein ligase.

## Interactions and regulation (reference wiring, genes placed by orthology)
- Key: -> activation, -| inhibition, => induced expression, =| repressed expression, --- binding, -+- dissociation, ..> indirect effect, -/- lost interaction, ... state change.
- EGF -> EGFR
- EGFR -> PLCG1/PLCG2/113452797 [PLCG1]; 113442826 [STAT5B]; CRKL/CRK/113443596 [CRK]; SHC1 group (SHC1, SHC2, SHC3, SHC4) (phosphorylation)
- EGFR -> SRC; GRB2
- PLCG1/PLCG2/113452797 [PLCG1] is linked to CAMK2A group (CAMK2A, CAMK2D, CAMK2G, CAMK2B) via D-myo-Inositol 1,4,5-trisphosphate
- PLCG1/PLCG2/113452797 [PLCG1] is linked to PRKCA/PRKCB/PRKCG via Diacylglycerol
- SRC -> PTK2 (phosphorylation)
- CRKL/CRK/113443596 [CRK] -> ABL1/ABL2
- SHC1 group -> GRB2
- GRB2 -> SOS1/SOS2
- SOS1/SOS2 -> HRAS group (HRAS, KRAS, NRAS, 113443525 [KRAS])
- HRAS group -> BRAF/RAF1/ARAF
- BRAF/RAF1/ARAF -> MAP2K1/MAP2K2 (phosphorylation)
- MAP2K1/MAP2K2 -> MAPK3/MAPK1 (phosphorylation)
- MAPK3/MAPK1 -> MYC; ELK1 (phosphorylation)
- GRB2 -> GAB1
- GAB1 -> PIK3CB group (PIK3CB, PIK3CA, PIK3CD, PIK3R2, PIK3R3, PIK3R1)
- PIK3CB group is linked to AKT1/AKT3/AKT2 via Phosphatidylinositol-3,4,5-trisphosphate
- AKT1/AKT3/AKT2 -> MTOR (phosphorylation)
- AKT1/AKT3/AKT2 -| BAD; GSK3B; CDKN1B; CDKN1A/113446990 [CDKN1A] (phosphorylation)
- MTOR -> RPS6KB2/RPS6KB1 (phosphorylation)
- MTOR -| EIF4EBP1 (phosphorylation)
- EGFR -> PLCG1/PLCG2/113452797 [PLCG1]; CBL/CBLC/CBLB; 113442826 [STAT5B]; CRKL/CRK/113443596 [CRK] (phosphorylation)
- EGFR -> SRC; GRB2
- TGFA -> EGFR
- AREG -> EGFR
- BTC -> EGFR; ERBB4
- ERBB4 -> SHC1 group (phosphorylation)
- ERBB4 -> GRB2; PIK3CB group
- ERBB4 -> 113442826 [STAT5B] (phosphorylation)
- HBEGF -> EGFR; ERBB4
- 113447269 [EREG] -> EGFR; ERBB4
- ERBB2 -> SHC1 group (phosphorylation)
- ERBB2 -> GRB2
- PAK1 group (PAK1, PAK2, PAK3, PAK4, PAK5, PAK6) ..> MAP2K4/MAP2K7
- MAP2K4/MAP2K7 -> MAPK9/MAPK10/MAPK8 (phosphorylation)
- MAPK9/MAPK10/MAPK8 -> JUN; ELK1 (phosphorylation)
- NRG1 -> ERBB3; ERBB4
- ERBB3 -> PIK3CB group
- NRG2 -> ERBB3; ERBB4
- the complex of ERBB3 + ERBB2 -> SHC1 group (phosphorylation)
- the complex of ERBB3 + ERBB2 -> GRB2
- 113452673 [NRG3]/113452674 [NRG3] -> ERBB4
- NRG4 -> ERBB4
- the complex of ERBB4 + ERBB2 -> SHC1 group (phosphorylation)
- the complex of ERBB4 + ERBB2 -> GRB2; PIK3CB group

## Genes
- PIK3CB (113436835): phosphatidylinositol 4,5-bisphosphate 3-kinase catalytic subunit beta isoform [K00922; EC 2.7.1.153]
- PIK3CA (113439753): phosphatidylinositol 4,5-bisphosphate 3-kinase catalytic subunit alpha isoform [K00922; EC 2.7.1.153]
- PIK3CD (113446168): phosphatidylinositol 4,5-bisphosphate 3-kinase catalytic subunit delta isoform [K00922; EC 2.7.1.153]
- PLCG1 (113434416): phosphatidylinositol phospholipase C, gamma-1 [K01116; EC 3.1.4.11]
- 113452797: phosphatidylinositol phospholipase C, gamma-1 [K01116; EC 3.1.4.11]
- BAD (113446643): Bcl-2-antagonist of cell death [K02158]
- PIK3R2 (113434955): phosphatidylinositol 3-kinase regulatory subunit beta [K02649]
- PIK3R3 (113440623): phosphoinositide-3-kinase regulatory subunit alpha/beta/delta [K02649]
- PIK3R1 (113447320): phosphatidylinositol 3-kinase regulatory subunit alpha isoform X1 [K02649]
- PRKCA (113443192): protein kinase C alpha type [K02677; EC 2.7.11.13]
- HRAS (113440320): GTPase HRas [K02833]
- GSK3B (113444530): glycogen synthase kinase-3 beta isoform X1 [K03083; EC 2.7.11.26]
- SOS1 (113433387): son of sevenless homolog 1 [K03099]
- SOS2 (113435148): son of sevenless homolog 2 isoform X1 [K03099]
- EGF (113434620): pro-epidermal growth factor [K04357]
- EGFR (113437354): epidermal growth factor receptor [K04361; EC 2.7.10.1]
- GRB2 (113437138): growth factor receptor-bound protein 2 [K04364]
- BRAF (113451893): serine/threonine-protein kinase B-raf [K04365; EC 2.7.11.1]
- RAF1 (113452732): RAF proto-oncogene serine/threonine-protein kinase isoform X1 [K04366; EC 2.7.11.1]
- MAP2K1 (113442026): dual specificity mitogen-activated protein kinase kinase 1 [K04368; EC 2.7.12.2]
- MAP2K2 (113450336): dual specificity mitogen-activated protein kinase kinase 2 [K04369; EC 2.7.12.2]
- MAPK3 (113443485): mitogen-activated protein kinase 1-like [K04371; EC 2.7.11.24]
- MAPK1 (113446490): mitogen-activated protein kinase 1 [K04371; EC 2.7.11.24]
- ELK1 (113443232): ETS domain-containing protein Elk-1 [K04375]
- MYC (113438317): myc proto-oncogene protein isoform X1 [K04377]
- PAK1 (113440497): serine/threonine-protein kinase PAK 1 [K04409; EC 2.7.11.1]
- PAK2 (113436796): serine/threonine-protein kinase PAK 2 [K04410; EC 2.7.11.1]
- MAP2K4 (113437210): dual specificity mitogen-activated protein kinase kinase 4 isoform X1 [K04430; EC 2.7.12.2]
- MAP2K7 (113433617): dual specificity mitogen-activated protein kinase kinase 7 isoform X1 [K04431; EC 2.7.12.2]
- 113443596: crk-like protein [K04438]
- CRKL (113447037): crk-like protein [K04438]
- CRK (113449997): adapter molecule crk [K04438]
- MAPK9 (113433784): mitogen-activated protein kinase 9 isoform X1 [K04440; EC 2.7.11.24]
- MAPK10 (113434600): mitogen-activated protein kinase 10 isoform X1 [K04440; EC 2.7.11.24]
- MAPK8 (113449402): mitogen-activated protein kinase 8 isoform X1 [K04440; EC 2.7.11.24]
- JUN (113440637): transcription factor AP-1 [K04448]
- AKT1 (113435046): RAC-alpha serine/threonine-protein kinase [K04456; EC 2.7.11.1]
- AKT3 (113439387): RAC-gamma serine/threonine-protein kinase isoform X1 [K04456; EC 2.7.11.1]
- AKT2 (113450329): RAC-beta serine/threonine-protein kinase isoform X1 [K04456; EC 2.7.11.1]
- CAMK2A (113433811): calcium/calmodulin-dependent protein kinase type II subunit alpha [K04515; EC 2.7.11.17]
- CAMK2D (113434772): calcium/calmodulin-dependent protein kinase type II subunit delta isoform X1 [K04515; EC 2.7.11.17]
- CAMK2G (113443011): calcium/calmodulin-dependent protein kinase type II subunit gamma isoform X1 [K04515; EC 2.7.11.17]
- CAMK2B (113447676): calcium/calmodulin-dependent protein kinase type II subunit beta isoform X1 [K04515; EC 2.7.11.17]
- RPS6KB2 (113441100): ribosomal protein S6 kinase beta [K04688; EC 2.7.11.1]
- RPS6KB1 (113442575): ribosomal protein S6 kinase beta [K04688; EC 2.7.11.1]
- CBL (113441788): E3 ubiquitin-protein ligase CBL [K04707; EC 2.3.2.27]
- CBLC (113446021): E3 ubiquitin-protein ligase CBL [K04707; EC 2.3.2.27]
- ERBB2 (113447396): receptor tyrosine-protein kinase erbB-2 [K05083; EC 2.7.10.1]
- ERBB3 (113443089): receptor tyrosine-protein kinase erbB-3 [K05084; EC 2.7.10.1]
- ERBB4 (113440942): LOW QUALITY PROTEIN: receptor tyrosine-protein kinase erbB-4 [K05085; EC 2.7.10.1]
- NRG1 (113444064): pro-neuregulin-1, membrane-bound isoform isoform X1 [K05455]
- NRG2 (113436510): pro-neuregulin-2, membrane-bound isoform [K05456]
- 113452673: pro-neuregulin-3, membrane-bound isoform-like [K05457]
- 113452674: pro-neuregulin-3, membrane-bound isoform-like [K05457]
- NRG4 (113442218): pro-neuregulin-4, membrane-bound isoform [K05458]
- SRC (113434410): proto-oncogene tyrosine-protein kinase Src isoform X1 [K05704; EC 2.7.10.2]
- PTK2 (113446402): focal adhesion kinase 1 isoform X1 [K05725; EC 2.7.10.2]
- PAK3 (113437933): p21-activated kinase 3 [K05733; EC 2.7.11.1]
- PAK4 (113450276): p21-activated kinase 4 [K05734; EC 2.7.11.1]
- PAK6 (113442614): p21-activated kinase 6 [K05735; EC 2.7.11.1]
- PAK5 (113442639): p21-activated kinase 5 [K05736; EC 2.7.11.1]
- PLCG2 (113445120): 1-phosphatidylinositol 4,5-bisphosphate phosphodiesterase gamma-2 [K05859; EC 3.1.4.11]
- SHC1 (113446695): SHC-transforming protein 1 [K06279]
- ABL1 (113443816): abelson tyrosine-protein kinase 1 [K06619; EC 2.7.10.2]
- CDKN1B (113437237): cyclin-dependent kinase inhibitor 1B [K06624]
- 113446990: cyclin-dependent kinase inhibitor 1-like [K06625]
- CDKN1A (113447800): cyclin-dependent kinase inhibitor 1-like [K06625]
- MTOR (113446272): serine/threonine-protein kinase mTOR [K07203; EC 2.7.11.1]
- EIF4EBP1 (113447190): eukaryotic translation initiation factor 4E binding protein 1 [K07205]
- KRAS (113441228): GTPase KRas isoform X1 [K07827]
- 113443525: GTPase KRas [K07827]
- NRAS (113444286): GTPase NRas [K07828]
- HBEGF (113436503): proheparin-binding EGF-like growth factor [K08523]
- TGFA (113445878): protransforming growth factor alpha [K08774]
- ARAF (113443282): serine/threonine-protein kinase A-Raf isoform X1 [K08845; EC 2.7.11.1]
- ABL2 (113438094): abelson tyrosine-protein kinase 2 [K08887; EC 2.7.10.2]
- GAB1 (113434738): GRB2-associated-binding protein 1 isoform X1 [K09593]
- AREG (113447268): amphiregulin [K09782]
- BTC (113447266): betacellulin [K09783]
- 113447269: proepiregulin-like [K09784]
- 113442826: signal transducer and activator of transcription 5B [K11224]
- SHC2 (113434988): SHC-transforming protein 2 [K17447]
- SHC3 (113438512): SHC-transforming protein 3 [K17448]
- SHC4 (113442312): SHC-transforming protein 4 [K17449]
- PRKCB (113438611): protein kinase C beta type isoform X1 [K19662; EC 2.7.11.13]
- PRKCG (113443569): protein kinase C gamma type [K19663; EC 2.7.11.13]
- CBLB (113436387): E3 ubiquitin-protein ligase CBL-B isoform X1 [K22517; EC 2.3.2.27]
